# Aminoacyl-tRNA biosynthesis - Bibersteinia trehalosi USDA-ARS-USMARC-189
KEGG pathway btrh00970
Organism: Bibersteinia trehalosi USDA-ARS-USMARC-189 (Prokaryotes > Bacteria > other Gammaproteobacteria > Bibersteinia)
The steps and any description are KEGG's general ones. This genome's genes are matched to them by orthology.
Class: Genetic Information Processing > Translation

[Reactions]
* L-Tyrosine => L-Tyrosyl-tRNA(Tyr). ATP + L-Tyrosine + tRNA(Tyr) <=> AMP + Diphosphate + L-Tyrosyl-tRNA(Tyr) (R02918, EC 6.1.1.1). Catalysed by tyrosyl-tRNA synthetase: F543_18930.
* L-Alanine => L-Alanyl-tRNA. ATP + L-Alanine + tRNA(Ala) <=> AMP + Diphosphate + L-Alanyl-tRNA (R03038, EC 6.1.1.7). Catalysed by alanyl-tRNA synthetase: F543_12160.
* L-Arginine => L-Arginyl-tRNA(Arg). ATP + L-Arginine + tRNA(Arg) <=> AMP + Diphosphate + L-Arginyl-tRNA(Arg) (R03646, EC 6.1.1.19). Catalysed by arginyl-tRNA synthetase: F543_2900.
* L-Asparagine => L-Asparaginyl-tRNA(Asn). ATP + L-Asparagine + tRNA(Asn) <=> AMP + Diphosphate + L-Asparaginyl-tRNA(Asn) (R03648, EC 6.1.1.22). Catalysed by asparaginyl-tRNA synthetase: F543_11510.
* L-Cysteine => L-Cysteinyl-tRNA(Cys). ATP + L-Cysteine + tRNA(Cys) <=> AMP + Diphosphate + L-Cysteinyl-tRNA(Cys) (R03650, EC 6.1.1.16). Catalysed by cysteinyl-tRNA synthetase: F543_11390.
* L-Glutamine => Glutaminyl-tRNA. ATP + L-Glutamine + tRNA(Gln) <=> AMP + Diphosphate + Glutaminyl-tRNA (R03652, EC 6.1.1.18). Catalysed by glutaminyl-tRNA synthetase: F543_11150.
* Glycine => Glycyl-tRNA(Gly). ATP + Glycine + tRNA(Gly) <=> AMP + Diphosphate + Glycyl-tRNA(Gly) (R03654, EC 6.1.1.14). Catalysed by glycyl-tRNA synthetase alpha chain: F543_20560; glycyl-tRNA synthetase beta chain: F543_20530.
* L-Histidine => L-Histidyl-tRNA(His). ATP + L-Histidine + tRNA(His) <=> AMP + Diphosphate + L-Histidyl-tRNA(His) (R03655, EC 6.1.1.21). Catalysed by histidyl-tRNA synthetase: F543_16180.
* L-Isoleucine => L-Isoleucyl-tRNA(Ile). ATP + L-Isoleucine + tRNA(Ile) <=> AMP + Diphosphate + L-Isoleucyl-tRNA(Ile) (R03656, EC 6.1.1.5). Catalysed by isoleucyl-tRNA synthetase: F543_17990.
* L-Leucine => L-Leucyl-tRNA. ATP + L-Leucine + tRNA(Leu) <=> AMP + Diphosphate + L-Leucyl-tRNA (R03657, EC 6.1.1.4). Catalysed by leucyl-tRNA synthetase: F543_7660.
* L-Lysine => L-Lysyl-tRNA. ATP + L-Lysine + tRNA(Lys) <=> AMP + Diphosphate + L-Lysyl-tRNA (R03658, EC 6.1.1.6). Catalysed by lysyl-tRNA synthetase, class II: F543_12990.
* L-Methionine => L-Methionyl-tRNA. ATP + L-Methionine + tRNA(Met) <=> AMP + Diphosphate + L-Methionyl-tRNA (R03659, EC 6.1.1.10). Catalysed by methionyl-tRNA synthetase: F543_18370.
* L-Methionyl-tRNA + 10-Formyltetrahydrofolate <=> Tetrahydrofolate + N-Formylmethionyl-tRNA (R03940, EC 2.1.2.9). Catalysed by methionyl-tRNA formyltransferase: F543_19120.
* L-Phenylalanine => L-Phenylalanyl-tRNA(Phe). ATP + L-Phenylalanine + tRNA(Phe) <=> AMP + Diphosphate + L-Phenylalanyl-tRNA(Phe) (R03660, EC 6.1.1.20). Catalysed by phenylalanyl-tRNA synthetase alpha chain: F543_13870; phenylalanyl-tRNA synthetase beta chain: F543_13860.
* L-Proline => L-Prolyl-tRNA(Pro). ATP + L-Proline + tRNA(Pro) <=> AMP + Diphosphate + L-Prolyl-tRNA(Pro) (R03661, EC 6.1.1.15). Catalysed by prolyl-tRNA synthetase: F543_20870.
* L-Serine => L-Seryl-tRNA(Ser). ATP + L-Serine + tRNA(Ser) <=> AMP + Diphosphate + L-Seryl-tRNA(Ser) (R03662, EC 6.1.1.11). Catalysed by seryl-tRNA synthetase: F543_11750.
* L-Threonine => L-Threonyl-tRNA(Thr). ATP + L-Threonine + tRNA(Thr) <=> AMP + Diphosphate + L-Threonyl-tRNA(Thr) (R03663, EC 6.1.1.3). Catalysed by threonyl-tRNA synthetase: F543_7670.
* L-Tryptophan => L-Tryptophanyl-tRNA(Trp). ATP + L-Tryptophan + tRNA(Trp) <=> AMP + Diphosphate + L-Tryptophanyl-tRNA(Trp) (R03664, EC 6.1.1.2). Catalysed by tryptophanyl-tRNA synthetase: F543_22040.
* L-Valine => L-Valyl-tRNA(Val). ATP + L-Valine + tRNA(Val) <=> AMP + Diphosphate + L-Valyl-tRNA(Val) (R03665, EC 6.1.1.9). Catalysed by valyl-tRNA synthetase: F543_19860.
* L-Aspartate => L-Aspartyl-tRNA(Asp). tRNA(Asp) + L-Aspartate + ATP <=> L-Aspartyl-tRNA(Asp) + Diphosphate + AMP (R05577, EC 6.1.1.12). Catalysed by aspartyl-tRNA synthetase: F543_14760.
* L-Glutamate => L-Glutamyl-tRNA(Glu). tRNA(Glu) + L-Glutamate + ATP <=> L-Glutamyl-tRNA(Glu) + Diphosphate + AMP (R05578, EC 6.1.1.17). Catalysed by glutamyl-tRNA synthetase: F543_5550.
* L-Serine => L-Seryl-tRNA(Sec). ATP + L-Serine + tRNA(Sec) <=> AMP + Diphosphate + L-Seryl-tRNA(Sec) (R08218, EC 6.1.1.11). Catalysed by seryl-tRNA synthetase: F543_11750.
* L-Seryl-tRNA(Sec) => L-Selenocysteinyl-tRNA(Sec). L-Seryl-tRNA(Sec) + Selenophosphoric acid <=> L-Selenocysteinyl-tRNA(Sec) + Orthophosphate (R08219, EC 2.9.1.1). Catalysed by L-seryl-tRNA(Ser) seleniumtransferase: F543_990.

[Other genes on the map]
* F543_t250: tRNA-Ala [K14218]
* F543_t360: tRNA-Ala [K14218]
* F543_t440: tRNA-Ala [K14218]
* F543_t90: tRNA-Ala [K14218]
* F543_t320: tRNA-Arg [K14219]
* F543_t490: tRNA-Arg [K14219]
* F543_t70: tRNA-Arg [K14219]
* F543_t80: tRNA-Arg [K14219]
* F543_t450: tRNA-Asn [K14220]
* F543_t560: tRNA-Asn [K14220]
* F543_t260: tRNA-Asp [K14221]
* F543_t380: tRNA-Asp [K14221]
* F543_t390: tRNA-Asp [K14221]
* F543_t120: tRNA-Cys [K14222]
* F543_t530: tRNA-Gln [K14223]
* F543_t540: tRNA-Gln [K14223]
* F543_t230: tRNA-Glu [K14224]
* F543_t370: tRNA-Glu [K14224]
* F543_t420: tRNA-Glu [K14224]
* F543_t10: tRNA-Gly [K14225]
* F543_t110: tRNA-Gly [K14225]
* F543_t150: tRNA-Gly [K14225]
* F543_t300: tRNA-Gly [K14225]
* F543_t400: tRNA-Gly [K14225]
* F543_t330: tRNA-His [K14226]
* F543_t240: tRNA-Ile [K14227]
* F543_t350: tRNA-Ile [K14227]
* F543_t430: tRNA-Ile [K14227]
* F543_t160: tRNA-Leu [K14228]
* F543_t20: tRNA-Leu [K14228]
* F543_t410: tRNA-Leu [K14228]
* F543_t470: tRNA-Leu [K14228]
* F543_t500: tRNA-Leu [K14228]
* F543_t520: tRNA-Leu [K14228]
* F543_t30: tRNA-Lys [K14229]
* F543_t40: tRNA-Lys [K14229]
* F543_t50: tRNA-Lys [K14229]
* F543_t130: tRNA-Met [K14230]
* F543_t460: tRNA-Met [K14230]
* F543_t510: tRNA-Met [K14230]
* F543_t550: tRNA-Phe [K14231]
* F543_t340: tRNA-Pro [K14232]
* F543_t480: tRNA-Pro [K14232]
* F543_t100: tRNA-Ser [K14233]
* F543_t210: tRNA-Ser [K14233]
* F543_t220: tRNA-Ser [K14233]
* F543_t60: tRNA-Ser [K14233]
* F543_t280: tRNA-Thr [K14234]
* F543_t310: tRNA-Thr [K14234]
* F543_t270: tRNA-Trp [K14235]
* F543_t290: tRNA-Tyr [K14236]
* F543_t140: tRNA-Val [K14237]
* F543_t170: tRNA-Val [K14237]
* F543_t180: tRNA-Val [K14237]
* F543_t190: tRNA-Val [K14237]
* F543_t200: tRNA-Val [K14237]
